Organism: Medicago truncatula
Source: MapMan bin assignment (PLAZA 5.0)

Subgroup 1 (8):
Medtr2g098580, Medtr3g065380, Medtr3g065410, Medtr4g066650, Medtr4g068940, Medtr4g075010, Medtr4g075030, Medtr5g097670

Subgroup 2 (1):
Medtr5g029700

Subgroup 3 (4):
Medtr0267s0070, Medtr3g086770, Medtr3g014030, Medtr1g037750

Plant-specific (24):
Medtr0777s0010, Medtr1g105450, Medtr1g105460, Medtr1g105465, Medtr2g028870, Medtr2g044240, Medtr2g044250, Medtr2g044260, Medtr2g044290, Medtr2g044420, Medtr2g044440, Medtr3g462430, Medtr3g462500, Medtr3g462530, Medtr3g462560, Medtr3g462570, Medtr3g462590, Medtr3g463280, Medtr3g463310, Medtr4g063810, Medtr4g063815, Medtr5g062990, Medtr5g078410, Medtr8g022900

MapMan bin: Protein homeostasis > ubiquitin-proteasome system > ubiquitin-fold protein conjugation > ubiquitin conjugation (ubiquitylation) > ubiquitin-ligase E3 activities > RBR-type E3 ligase activities
Identifier: 19.2.2.1.4.4
Parent bin: Protein homeostasis > ubiquitin-proteasome system > ubiquitin-fold protein conjugation > ubiquitin conjugation (ubiquitylation) > ubiquitin-ligase E3 activities
Child terms with annotated genes: Protein homeostasis > ubiquitin-proteasome system > ubiquitin-fold protein conjugation > ubiquitin conjugation (ubiquitylation) > ubiquitin-ligase E3 activities > RBR-type E3 ligase activities > E3 ubiquitin ligase (RBR-Ariadne) (8); Protein homeostasis > ubiquitin-proteasome system > ubiquitin-fold protein conjugation > ubiquitin conjugation (ubiquitylation) > ubiquitin-ligase E3 activities > RBR-type E3 ligase activities > E3 ubiquitin ligase (ARA54) (1); Protein homeostasis > ubiquitin-proteasome system > ubiquitin-fold protein conjugation > ubiquitin conjugation (ubiquitylation) > ubiquitin-ligase E3 activities > RBR-type E3 ligase activities > E3 ubiquitin ligase (RBR-Helicase) (4); Protein homeostasis > ubiquitin-proteasome system > ubiquitin-fold protein conjugation > ubiquitin conjugation (ubiquitylation) > ubiquitin-ligase E3 activities > RBR-type E3 ligase activities > plant-specific E3 ubiquitin ligase (RSL/RFA) (24)
